A KEGG organism pathway
Organism: Mycolicibacterium gilvum PYR-GCK (Prokaryotes > Bacteria > Actinomycetota > Mycolicibacterium)
Projected from a reference pathway through KEGG orthologs, so not all of it need apply to this organism.

Reaction sequence 1
Step 1: Choline => Betaine aldehyde. Choline + Oxygen <=> Betaine aldehyde + Hydrogen peroxide (R01022, EC 1.1.3.17). Catalysed by choline oxidase: Mflv_3085.
Step 2: Betaine aldehyde => Betaine. Betaine aldehyde + NAD+ + H2O <=> Betaine + NADH + 2 H+ (R02565, EC 1.2.1.8). Catalysed by betaine-aldehyde dehydrogenase: Mflv_3083, Mflv_3819, Mflv_4860. Alternatively: Betaine aldehyde + NADP+ + H2O <=> Betaine + NADPH + 2 H+ (R02566, EC 1.2.1.8). Catalysed by betaine-aldehyde dehydrogenase: Mflv_3083, Mflv_3819, Mflv_4860. Alternatively: Betaine aldehyde + Oxygen + H2O <=> Betaine + Hydrogen peroxide (R08211, EC 1.1.3.17). Catalysed by choline oxidase: Mflv_3085.

Reaction sequence 2
Step 1: L-Serine + L-Homocysteine => L-Cystathionine. L-Serine + L-Homocysteine <=> L-Cystathionine + H2O (R01290, EC 4.2.1.22). Catalysed by cystathionine beta-synthase: Mflv_2043.
Step 2: L-Cystathionine => L-Cysteine. L-Cystathionine + H2O <=> L-Cysteine + Ammonia + 2-Oxobutanoate (R01001, EC 4.4.1.1). Catalysed by cystathionine gamma-lyase: Mflv_4220.

Reaction sequence 3 (genes listed for only part of it)
Step 1: L-Methionine => S-Adenosyl-L-methionine. Orthophosphate + Diphosphate + S-Adenosyl-L-methionine <=> ATP + L-Methionine + H2O (R00177, EC 2.5.1.6). Catalysed by S-adenosylmethionine synthetase: Mflv_3737.
Step 2: S-Adenosyl-L-methionine => S-Adenosyl-L-homocysteine. Reaction R04858. No gene is listed for this step.
Step 3: S-Adenosyl-L-homocysteine => L-Homocysteine. S-Adenosyl-L-homocysteine + H2O <=> Adenosine + L-Homocysteine (R00192, EC 3.13.2.1). Catalysed by adenosylhomocysteinase: Mflv_4717.
Step 4: L-Serine + L-Homocysteine => L-Cystathionine. Reaction R01290 (Mflv_2043), as in step 1 of reaction sequence 2.

Reaction sequence 4 (genes listed for only part of it)
Step 1: Tetrahydrofolate <=> 5,10-Methylenetetrahydrofolate. 5,10-Methylenetetrahydrofolate + Glycine + H2O <=> Tetrahydrofolate + L-Serine (R00945, EC 2.1.2.1). Catalysed by glycine hydroxymethyltransferase: Mflv_2060.
Step 2: 5,10-Methylenetetrahydrofolate <=> 5,10-Methenyltetrahydrofolate. 5,10-Methylenetetrahydrofolate + NADP+ <=> 5,10-Methenyltetrahydrofolate + NADPH (R01220, EC 1.5.1.5). Catalysed by methylenetetrahydrofolate dehydrogenase (NADP+) / methenyltetrahydrofolate cyclohydrolase: Mflv_4879.
Step 3: 5,10-Methenyltetrahydrofolate <=> 10-Formyltetrahydrofolate. 5,10-Methenyltetrahydrofolate + H2O <=> 10-Formyltetrahydrofolate + H+ (R01655, EC 3.5.4.9). Catalysed by methylenetetrahydrofolate dehydrogenase (NADP+) / methenyltetrahydrofolate cyclohydrolase: Mflv_4879.
Step 4: 10-Formyltetrahydrofolate <=> Tetrahydrofolate. Reaction R00943. No gene is listed for this step.

Further reactions
  Tetrahydrofolate + N,N-Dimethylglycine => 5,10-Methylenetetrahydrofolate + Sarcosine. N,N-Dimethylglycine + Tetrahydrofolate + Oxygen <=> Sarcosine + 5,10-Methylenetetrahydrofolate + Hydrogen peroxide (R01564, EC 1.5.3.10). Catalysed by dimethylglycine oxidase: Mflv_3080.
  5-Methyltetrahydrofolate <=> Tetrahydrofolate. 5-Methyltetrahydrofolate + L-Homocysteine <=> Tetrahydrofolate + L-Methionine (R00946, EC 2.1.1.13). Catalysed by 5-methyltetrahydrofolate--homocysteine methyltransferase: Mflv_3053.
  Tetrahydrofolate <=> 5,10-Methylenetetrahydrofolate. [Protein]-S8-aminomethyldihydrolipoyllysine + Tetrahydrofolate <=> Dihydrolipoylprotein + 5,10-Methylenetetrahydrofolate + Ammonia (R04125, EC 2.1.2.10). Catalysed by glycine cleavage system T protein (aminomethyltransferase): Mflv_2939, Mflv_5134.
  5,10-Methylenetetrahydrofolate <=> Dihydrofolate. dUMP + 5,10-Methylenetetrahydrofolate <=> Dihydrofolate + dTMP (R02101, EC 2.1.1.45). Catalysed by thymidylate synthase: Mflv_4007.
  Dihydrofolate <=> Tetrahydrofolate. Tetrahydrofolate + NAD+ <=> Dihydrofolate + NADH + H+ (R00936, EC 1.5.1.3). Catalysed by dihydrofolate reductase: Mflv_4006.
  Dihydrofolate <=> Tetrahydrofolate. Tetrahydrofolate + NADP+ <=> Dihydrofolate + NADPH + H+ (R00939, EC 1.5.1.3). Catalysed by dihydrofolate reductase: Mflv_4006.
  5,10-Methylenetetrahydrofolate <=> Tetrahydrofolate. 5,10-Methylenetetrahydrofolate + dUMP + NADPH + H+ <=> Tetrahydrofolate + dTMP + NADP+ (R06613, EC 2.1.1.148). Catalysed by thymidylate synthase (FAD): Mflv_4001.
  5,10-Methenyltetrahydrofolate => Folinic acid. Folinic acid <=> 5,10-Methenyltetrahydrofolate + H2O (R02300, EC 2.1.2.10). Catalysed by glycine cleavage system T protein (aminomethyltransferase): Mflv_2939, Mflv_5134.
  Folinic acid => 5,10-Methenyltetrahydrofolate. ATP + Folinic acid + H+ <=> ADP + Orthophosphate + 5,10-Methenyltetrahydrofolate (R02301, EC 6.3.3.2). Catalysed by 5-formyltetrahydrofolate cyclo-ligase: Mflv_1896.
  5,10-Methenyltetrahydrofolate => Tetrahydrofolate. 5'-Phosphoribosylglycinamide + 5,10-Methenyltetrahydrofolate + H2O <=> 5'-Phosphoribosyl-N-formylglycinamide + Tetrahydrofolate (R04326, EC 2.1.2.2). Catalysed by phosphoribosylglycinamide formyltransferase 1: Mflv_1874.
  10-Formyltetrahydrofolate => Tetrahydrofolate. 10-Formyltetrahydrofolate + H2O <=> Formate + Tetrahydrofolate (R00944, EC 3.5.1.10). Catalysed by formyltetrahydrofolate deformylase: Mflv_5090.
  10-Formyltetrahydrofolate <=> Tetrahydrofolate. 10-Formyltetrahydrofolate + 5'-Phosphoribosylglycinamide <=> Tetrahydrofolate + 5'-Phosphoribosyl-N-formylglycinamide (R04325, EC 2.1.2.2). Catalysed by phosphoribosylglycinamide formyltransferase 1: Mflv_1874.
  10-Formyltetrahydrofolate <=> Tetrahydrofolate. 10-Formyltetrahydrofolate + 1-(5'-Phosphoribosyl)-5-amino-4-imidazolecarboxamide <=> Tetrahydrofolate + 1-(5'-Phosphoribosyl)-5-formamido-4-imidazolecarboxamide (R04560, EC 2.1.2.3). Catalysed by phosphoribosylaminoimidazolecarboxamide formyltransferase / IMP cyclohydrolase: Mflv_1875.
  Folate => Tetrahydrofolate. Tetrahydrofolate + 2 NAD+ <=> Folate + 2 NADH + 2 H+ (R00937, EC 1.5.1.3). Catalysed by dihydrofolate reductase: Mflv_4006.
  Folate => Tetrahydrofolate. Tetrahydrofolate + 2 NADP+ <=> Folate + 2 NADPH + 2 H+ (R00940, EC 1.5.1.3). Catalysed by dihydrofolate reductase: Mflv_4006.
  Folate <=> Dihydrofolate. Dihydrofolate + NAD+ <=> Folate + NADH + H+ (R02235, EC 1.5.1.3). Catalysed by dihydrofolate reductase: Mflv_4006.
  Folate <=> Dihydrofolate. Dihydrofolate + NADP+ <=> Folate + NADPH + H+ (R02236, EC 1.5.1.3). Catalysed by dihydrofolate reductase: Mflv_4006.

Other genes on the map
  Mflv_3398: glycine dehydrogenase [K00281; EC 1.4.4.2]
  Mflv_0114: dihydrolipoamide dehydrogenase [K00382; EC 1.8.1.4]
  Mflv_3403: glycine cleavage system H protein [K02437]

This pathway is One carbon pool by folate - Mycolicibacterium gilvum PYR-GCK.
KEGG pathway mgi00670
Class: Metabolism > Metabolism of cofactors and vitamins

Modules complete in this genome
  Cysteine biosynthesis, homocysteine + serine => cysteine (M00338)
  Betaine biosynthesis, choline => betaine (M00555)
  Glycine cleavage system (M00621)
